Organism: Arabidopsis thaliana
Source: MapMan bin assignment (Mercator4 X4, Ensembl Plants 39)

Genes assigned to this bin (1):
- HOS1 (ubiquitin-protein ligase)

MapMan bin: Protein translocation > nucleus > nucleocytoplasmic transport > nuclear pore complex (NPC) > outer ring > ELYS scaffold nucleoporin
Identifier: 23.5.1.1.1.11
Parent bin: Protein translocation > nucleus > nucleocytoplasmic transport > nuclear pore complex (NPC) > outer ring
